Protein homeostasis > ubiquitin-proteasome system > ubiquitin-fold protein conjugation > Cullin-based ubiquitylation complexes > CUL3-BTB E3 ubiquitin ligase complexes > BTB/POZ substrate adaptor activities > substate adaptor (NPH3)
Ceratophyllum demersum, MapMan bin assignment (PLAZA 5.0)

Identifier: 19.2.2.8.2.2.1
Parent bin: Protein homeostasis > ubiquitin-proteasome system > ubiquitin-fold protein conjugation > Cullin-based ubiquitylation complexes > CUL3-BTB E3 ubiquitin ligase complexes > BTB/POZ substrate adaptor activities

Genes assigned to this bin (2):
- CDE10G0408
- CDE10G0964
